# Lipopolysaccharide biosynthesis - Aquimarina rhodophyticola
KEGG pathway arho00540
Organism: Aquimarina rhodophyticola (Prokaryotes > Bacteria > Bacteroidota > Aquimarina)
Derived from the reference map by orthology, which does not show that the pathway is active here.
Only part of this genome's gene assignments is listed here.
Class: Metabolism > Glycan biosynthesis and metabolism

## Reactions
* UDP-N-acetyl-alpha-D-glucosamine => UDP-3-O-(3-hydroxytetradecanoyl)-N-acetylglucosamine. (3R)-3-Hydroxytetradecanoyl-[acyl-carrier protein] + UDP-N-acetyl-alpha-D-glucosamine <=> Acyl-carrier protein + UDP-3-O-(3-hydroxytetradecanoyl)-N-acetylglucosamine (R04567, EC 2.3.1.129). Catalysed by UDP-N-acetylglucosamine acyltransferase: lpxA (ACE939_06695).
* UDP-2,3-bis(3-hydroxytetradecanoyl)glucosamine + Lipid X => Lipid A disaccharide. UDP-2,3-bis(3-hydroxytetradecanoyl)glucosamine + Lipid X <=> UDP + Lipid A disaccharide (R04606, EC 2.4.1.182). Catalysed by lipid-A-disaccharide synthase: lpxB (ACE939_11685).
* Lipid A disaccharide => 2,3,2'3'-Tetrakis(3-hydroxytetradecanoyl)-D-glucosaminyl-1,6-beta-D-glucosamine 1,4'-bisphosphate. ATP + Lipid A disaccharide <=> ADP + 2,3,2'3'-Tetrakis(3-hydroxytetradecanoyl)-D-glucosaminyl-1,6-beta-D-glucosamine 1,4'-bisphosphate (R04657, EC 2.7.1.130). Catalysed by tetraacyldisaccharide 4'-kinase: lpxK (ACE939_01100).
